Pathway: Cysteine and methionine metabolism - Microbulbifer spongiae
KEGG pathway mspn00270
Organism: Microbulbifer spongiae (Prokaryotes > Bacteria > other Gammaproteobacteria > Microbulbifer)
Derived from the reference map by orthology, which does not show that the pathway is active here.
Only part of this genome's gene assignments is listed here.
Class: Metabolism > Amino acid metabolism

Cysteine and methionine are sulfur-containing amino acids. Cysteine is synthesized from serine through different pathways in different organism groups. In bacteria and plants, cysteine is converted from serine (via acetylserine) by transfer of hydrogen sulfide. In animals, methionine-derived homocysteine is used as sulfur source and its condensation product with serine (cystathionine) is converted to cysteine. Cysteine is metabolized to pyruvate in multiple routes. Methionine is an essential amino acid, which animals cannot synthesize. In bacteria and plants, methionine is synthesized from aspartate. S-Adenosylmethionine (SAM), synthesized from methionine and ATP, is a methyl group donor in many important transfer reactions including DNA methylation for regulation of gene expression. SAM may also be used to regenerate methionine in the methionine salvage pathway.

Cysteine biosynthesis, serine => cysteine (module M00021, complete in this genome):
1) L-Serine <=> O-Acetyl-L-serine. L-Serine + Acetyl-CoA <=> O-Acetyl-L-serine + CoA (R00586, EC 2.3.1.30). Catalysed by serine O-acetyltransferase: cysE (M8T91_13155), cysE (M8T91_16635).
2) O-Acetyl-L-serine + Hydrogen sulfide => L-Cysteine. O-Acetyl-L-serine + Hydrogen sulfide <=> L-Cysteine + Acetate (R00897, EC 2.5.1.47). Catalysed by cysteine synthase: cysK (M8T91_01990).

Methionine degradation (module M00035, partly present):
1) L-Methionine => S-Adenosyl-L-methionine. Orthophosphate + Diphosphate + S-Adenosyl-L-methionine <=> ATP + L-Methionine + H2O (R00177, EC 2.5.1.6). Catalysed by S-adenosylmethionine synthetase: metK (M8T91_17635).
2) S-Adenosyl-L-methionine => S-Adenosyl-L-homocysteine. Reaction R04858.
3) S-Adenosyl-L-homocysteine => L-Homocysteine. S-Adenosyl-L-homocysteine + H2O <=> Adenosine + L-Homocysteine (R00192, EC 3.13.2.1). Catalysed by adenosylhomocysteinase: ahcY (M8T91_17630).
4) L-Serine + L-Homocysteine => L-Cystathionine. Reaction R01290.

Further reactions:
  5'-Methylthioadenosine => S-Methyl-5-thio-D-ribose 1-phosphate. 5'-Methylthioadenosine + Orthophosphate <=> Adenine + S-Methyl-5-thio-D-ribose 1-phosphate (R01402, EC 2.4.2.28). Catalysed by 5'-methylthioadenosine phosphorylase: mtnP (M8T91_07700); purine-nucleoside/S-methyl-5'-thioadenosine phosphorylase / adenosine deaminase: pgeF (M8T91_02175).
  4-Phospho-L-aspartate => L-Aspartate 4-semialdehyde. L-Aspartate 4-semialdehyde + Orthophosphate + NADP+ <=> 4-Phospho-L-aspartate + NADPH + H+ (R02291, EC 1.2.1.11). Catalysed by aspartate-semialdehyde dehydrogenase: asd (M8T91_05070).
  L-Homocysteine => L-Methionine. 5-Methyltetrahydrofolate + L-Homocysteine <=> Tetrahydrofolate + L-Methionine (R00946, EC 2.1.1.13). Catalysed by 5-methyltetrahydrofolate--homocysteine methyltransferase: metH (M8T91_11550).
  L-Homocysteine => L-Methionine. 5-Methyltetrahydropteroyltri-L-glutamate + L-Homocysteine <=> Tetrahydropteroyltri-L-glutamate + L-Methionine (R04405, EC 2.1.1.14). Catalysed by 5-methyltetrahydropteroyltriglutamate--homocysteine methyltransferase: metE (M8T91_12835).
  2-Oxobutanoate <=> (S)-2-Aminobutanoate. (S)-2-Aminobutanoate + 2-Oxoglutarate <=> 2-Oxobutanoate + L-Glutamate (R10991, EC 2.6.1.42). Catalysed by branched-chain amino acid aminotransferase: M8T91_15560.
  (S)-2-Aminobutanoate => gamma-L-Glutamyl-L-2-aminobutyrate. ATP + L-Glutamate + (S)-2-Aminobutanoate <=> ADP + Orthophosphate + gamma-L-Glutamyl-L-2-aminobutyrate (R10993, EC 6.3.2.2). Catalysed by glutamate---cysteine ligase: gshA (M8T91_17375).
  O-Succinyl-L-homoserine => L-Homocysteine. O-Succinyl-L-homoserine + Hydrogen sulfide <=> L-Homocysteine + Succinate (R01288, EC 2.5.1.-). Catalysed by O-succinylhomoserine sulfhydrylase: M8T91_05140.
  O-Phospho-L-serine <=> 3-Phosphonooxypyruvate. O-Phospho-L-serine + 2-Oxoglutarate <=> 3-Phosphonooxypyruvate + L-Glutamate (R04173, EC 2.6.1.52). Catalysed by phosphoserine aminotransferase: serC (M8T91_08840).
  3-Phosphonooxypyruvate <=> 3-Phospho-D-glycerate. 3-Phospho-D-glycerate + NAD+ <=> 3-Phosphonooxypyruvate + NADH + H+ (R01513, EC 1.1.1.95). Catalysed by D-3-phosphoglycerate dehydrogenase / 2-oxoglutarate reductase: serA (M8T91_02115).
  O-Phospho-L-serine => L-Cysteine. O-Phospho-L-serine + Hydrogen sulfide <=> L-Cysteine + Orthophosphate (R07274, EC 2.5.1.47). Catalysed by cysteine synthase: cysK.
  O-Acetyl-L-serine => S-Sulfo-L-cysteine. O-Acetyl-L-serine + Thiosulfate <=> S-Sulfo-L-cysteine + Acetate (R03132, EC 2.5.1.144). Catalysed by S-sulfo-L-cysteine synthase (O-acetyl-L-serine-dependent): cysM (M8T91_05665).

Modules complete in this genome:
  Cysteine biosynthesis, serine => cysteine (M00021)
